Reactions with no subsystem in Naumovozyma castellii (part 17 of 19)
Subsystem of ecModel_batch_curated (Yeast-Species-GEMs, ec_Naumovozyma_castellii_GEM), a genome-scale metabolic model of Naumovozyma castellii. It holds 3468 reactions and 634 genes.

reaction | equation | compartment | EC | gene rule | PMID
r_3920: 1-phosphatidyl-1D-myo-inositol 4,5-bisphosphate (1-16:1, 2-16:1) transport, cell envelope-ER membrane | 1-phosphatidyl-1D-myo-inositol 4,5-bisphosphate (1-16:1, 2-16:1) [cell envelope] → 1-phosphatidyl-1D-myo-inositol 4,5-bisphosphate (1-16:1, 2-16:1) [endoplasmic reticulum membrane] | several | - | - | -
r_3920_REV: 1-phosphatidyl-1D-myo-inositol 4,5-bisphosphate (1-16:1, 2-16:1) transport, cell envelope-ER membrane (reversible) | 1-phosphatidyl-1D-myo-inositol 4,5-bisphosphate (1-16:1, 2-16:1) [endoplasmic reticulum membrane] → 1-phosphatidyl-1D-myo-inositol 4,5-bisphosphate (1-16:1, 2-16:1) [cell envelope] | several | - | - | -
r_3633_REV: 1-phosphatidyl-1D-myo-inositol 4,5-bisphosphate (1-16:1, 2-16:1) transport, nucleus-cytoplasm (reversible) | 1-phosphatidyl-1D-myo-inositol 4,5-bisphosphate (1-16:1, 2-16:1) [cytoplasm] → 1-phosphatidyl-1D-myo-inositol 4,5-bisphosphate (1-16:1, 2-16:1) [nucleus] | several | - | - | -
r_3633: 1-phosphatidyl-1D-myo-inositol 4,5-bisphosphate (1-16:1, 2-16:1) transport, nucleus-cytoplasm | 1-phosphatidyl-1D-myo-inositol 4,5-bisphosphate (1-16:1, 2-16:1) [nucleus] → 1-phosphatidyl-1D-myo-inositol 4,5-bisphosphate (1-16:1, 2-16:1) [cytoplasm] | several | - | - | -
r_3618: 1-phosphatidyl-1D-myo-inositol 4,5-bisphosphate (1-18:0, 2-16:1) transport, cell envelope-cytoplasm | 1-phosphatidyl-1D-myo-inositol 4,5-bisphosphate (1-18:0, 2-16:1) [cell envelope] → 1-phosphatidyl-1D-myo-inositol 4,5-bisphosphate (1-18:0, 2-16:1) [cytoplasm] | several | - | - | -
r_3618_REV: 1-phosphatidyl-1D-myo-inositol 4,5-bisphosphate (1-18:0, 2-16:1) transport, cell envelope-cytoplasm (reversible) | 1-phosphatidyl-1D-myo-inositol 4,5-bisphosphate (1-18:0, 2-16:1) [cytoplasm] → 1-phosphatidyl-1D-myo-inositol 4,5-bisphosphate (1-18:0, 2-16:1) [cell envelope] | several | - | - | -
r_3921: 1-phosphatidyl-1D-myo-inositol 4,5-bisphosphate (1-18:0, 2-16:1) transport, cell envelope-ER membrane | 1-phosphatidyl-1D-myo-inositol 4,5-bisphosphate (1-18:0, 2-16:1) [cell envelope] → 1-phosphatidyl-1D-myo-inositol 4,5-bisphosphate (1-18:0, 2-16:1) [endoplasmic reticulum membrane] | several | - | - | -
r_3921_REV: 1-phosphatidyl-1D-myo-inositol 4,5-bisphosphate (1-18:0, 2-16:1) transport, cell envelope-ER membrane (reversible) | 1-phosphatidyl-1D-myo-inositol 4,5-bisphosphate (1-18:0, 2-16:1) [endoplasmic reticulum membrane] → 1-phosphatidyl-1D-myo-inositol 4,5-bisphosphate (1-18:0, 2-16:1) [cell envelope] | several | - | - | -
r_3634_REV: 1-phosphatidyl-1D-myo-inositol 4,5-bisphosphate (1-18:0, 2-16:1) transport, nucleus-cytoplasm (reversible) | 1-phosphatidyl-1D-myo-inositol 4,5-bisphosphate (1-18:0, 2-16:1) [cytoplasm] → 1-phosphatidyl-1D-myo-inositol 4,5-bisphosphate (1-18:0, 2-16:1) [nucleus] | several | - | - | -
r_3634: 1-phosphatidyl-1D-myo-inositol 4,5-bisphosphate (1-18:0, 2-16:1) transport, nucleus-cytoplasm | 1-phosphatidyl-1D-myo-inositol 4,5-bisphosphate (1-18:0, 2-16:1) [nucleus] → 1-phosphatidyl-1D-myo-inositol 4,5-bisphosphate (1-18:0, 2-16:1) [cytoplasm] | several | - | - | -
r_3619: 1-phosphatidyl-1D-myo-inositol 4,5-bisphosphate (1-18:1, 2-16:1) transport, cell envelope-cytoplasm | 1-phosphatidyl-1D-myo-inositol 4,5-bisphosphate (1-18:1, 2-16:1) [cell envelope] → 1-phosphatidyl-1D-myo-inositol 4,5-bisphosphate (1-18:1, 2-16:1) [cytoplasm] | several | - | - | -
r_3619_REV: 1-phosphatidyl-1D-myo-inositol 4,5-bisphosphate (1-18:1, 2-16:1) transport, cell envelope-cytoplasm (reversible) | 1-phosphatidyl-1D-myo-inositol 4,5-bisphosphate (1-18:1, 2-16:1) [cytoplasm] → 1-phosphatidyl-1D-myo-inositol 4,5-bisphosphate (1-18:1, 2-16:1) [cell envelope] | several | - | - | -
r_3922: 1-phosphatidyl-1D-myo-inositol 4,5-bisphosphate (1-18:1, 2-16:1) transport, cell envelope-ER membrane | 1-phosphatidyl-1D-myo-inositol 4,5-bisphosphate (1-18:1, 2-16:1) [cell envelope] → 1-phosphatidyl-1D-myo-inositol 4,5-bisphosphate (1-18:1, 2-16:1) [endoplasmic reticulum membrane] | several | - | - | -
r_3922_REV: 1-phosphatidyl-1D-myo-inositol 4,5-bisphosphate (1-18:1, 2-16:1) transport, cell envelope-ER membrane (reversible) | 1-phosphatidyl-1D-myo-inositol 4,5-bisphosphate (1-18:1, 2-16:1) [endoplasmic reticulum membrane] → 1-phosphatidyl-1D-myo-inositol 4,5-bisphosphate (1-18:1, 2-16:1) [cell envelope] | several | - | - | -
r_3635_REV: 1-phosphatidyl-1D-myo-inositol 4,5-bisphosphate (1-18:1, 2-16:1) transport, nucleus-cytoplasm (reversible) | 1-phosphatidyl-1D-myo-inositol 4,5-bisphosphate (1-18:1, 2-16:1) [cytoplasm] → 1-phosphatidyl-1D-myo-inositol 4,5-bisphosphate (1-18:1, 2-16:1) [nucleus] | several | - | - | -
r_3635: 1-phosphatidyl-1D-myo-inositol 4,5-bisphosphate (1-18:1, 2-16:1) transport, nucleus-cytoplasm | 1-phosphatidyl-1D-myo-inositol 4,5-bisphosphate (1-18:1, 2-16:1) [nucleus] → 1-phosphatidyl-1D-myo-inositol 4,5-bisphosphate (1-18:1, 2-16:1) [cytoplasm] | several | - | - | -
r_3620: 1-phosphatidyl-1D-myo-inositol 4,5-bisphosphate (1-16:0, 2-18:1) transport, cell envelope-cytoplasm | 1-phosphatidyl-1D-myo-inositol 4,5-bisphosphate (1-16:0, 2-18:1) [cell envelope] → 1-phosphatidyl-1D-myo-inositol 4,5-bisphosphate (1-16:0, 2-18:1) [cytoplasm] | several | - | - | -
r_3620_REV: 1-phosphatidyl-1D-myo-inositol 4,5-bisphosphate (1-16:0, 2-18:1) transport, cell envelope-cytoplasm (reversible) | 1-phosphatidyl-1D-myo-inositol 4,5-bisphosphate (1-16:0, 2-18:1) [cytoplasm] → 1-phosphatidyl-1D-myo-inositol 4,5-bisphosphate (1-16:0, 2-18:1) [cell envelope] | several | - | - | -
r_3923: 1-phosphatidyl-1D-myo-inositol 4,5-bisphosphate (1-16:0, 2-18:1) transport, cell envelope-ER membrane | 1-phosphatidyl-1D-myo-inositol 4,5-bisphosphate (1-16:0, 2-18:1) [cell envelope] → 1-phosphatidyl-1D-myo-inositol 4,5-bisphosphate (1-16:0, 2-18:1) [endoplasmic reticulum membrane] | several | - | - | -
r_3923_REV: 1-phosphatidyl-1D-myo-inositol 4,5-bisphosphate (1-16:0, 2-18:1) transport, cell envelope-ER membrane (reversible) | 1-phosphatidyl-1D-myo-inositol 4,5-bisphosphate (1-16:0, 2-18:1) [endoplasmic reticulum membrane] → 1-phosphatidyl-1D-myo-inositol 4,5-bisphosphate (1-16:0, 2-18:1) [cell envelope] | several | - | - | -
r_3636_REV: 1-phosphatidyl-1D-myo-inositol 4,5-bisphosphate (1-16:0, 2-18:1) transport, nucleus-cytoplasm (reversible) | 1-phosphatidyl-1D-myo-inositol 4,5-bisphosphate (1-16:0, 2-18:1) [cytoplasm] → 1-phosphatidyl-1D-myo-inositol 4,5-bisphosphate (1-16:0, 2-18:1) [nucleus] | several | - | - | -
r_3636: 1-phosphatidyl-1D-myo-inositol 4,5-bisphosphate (1-16:0, 2-18:1) transport, nucleus-cytoplasm | 1-phosphatidyl-1D-myo-inositol 4,5-bisphosphate (1-16:0, 2-18:1) [nucleus] → 1-phosphatidyl-1D-myo-inositol 4,5-bisphosphate (1-16:0, 2-18:1) [cytoplasm] | several | - | - | -
r_3621: 1-phosphatidyl-1D-myo-inositol 4,5-bisphosphate (1-16:1, 2-18:1) transport, cell envelope-cytoplasm | 1-phosphatidyl-1D-myo-inositol 4,5-bisphosphate (1-16:1, 2-18:1) [cell envelope] → 1-phosphatidyl-1D-myo-inositol 4,5-bisphosphate (1-16:1, 2-18:1) [cytoplasm] | several | - | - | -
r_3621_REV: 1-phosphatidyl-1D-myo-inositol 4,5-bisphosphate (1-16:1, 2-18:1) transport, cell envelope-cytoplasm (reversible) | 1-phosphatidyl-1D-myo-inositol 4,5-bisphosphate (1-16:1, 2-18:1) [cytoplasm] → 1-phosphatidyl-1D-myo-inositol 4,5-bisphosphate (1-16:1, 2-18:1) [cell envelope] | several | - | - | -
r_3924: 1-phosphatidyl-1D-myo-inositol 4,5-bisphosphate (1-16:1, 2-18:1) transport, cell envelope-ER membrane | 1-phosphatidyl-1D-myo-inositol 4,5-bisphosphate (1-16:1, 2-18:1) [cell envelope] → 1-phosphatidyl-1D-myo-inositol 4,5-bisphosphate (1-16:1, 2-18:1) [endoplasmic reticulum membrane] | several | - | - | -
r_3924_REV: 1-phosphatidyl-1D-myo-inositol 4,5-bisphosphate (1-16:1, 2-18:1) transport, cell envelope-ER membrane (reversible) | 1-phosphatidyl-1D-myo-inositol 4,5-bisphosphate (1-16:1, 2-18:1) [endoplasmic reticulum membrane] → 1-phosphatidyl-1D-myo-inositol 4,5-bisphosphate (1-16:1, 2-18:1) [cell envelope] | several | - | - | -
r_3637_REV: 1-phosphatidyl-1D-myo-inositol 4,5-bisphosphate (1-16:1, 2-18:1) transport, nucleus-cytoplasm (reversible) | 1-phosphatidyl-1D-myo-inositol 4,5-bisphosphate (1-16:1, 2-18:1) [cytoplasm] → 1-phosphatidyl-1D-myo-inositol 4,5-bisphosphate (1-16:1, 2-18:1) [nucleus] | several | - | - | -
r_3637: 1-phosphatidyl-1D-myo-inositol 4,5-bisphosphate (1-16:1, 2-18:1) transport, nucleus-cytoplasm | 1-phosphatidyl-1D-myo-inositol 4,5-bisphosphate (1-16:1, 2-18:1) [nucleus] → 1-phosphatidyl-1D-myo-inositol 4,5-bisphosphate (1-16:1, 2-18:1) [cytoplasm] | several | - | - | -
r_3622: 1-phosphatidyl-1D-myo-inositol 4,5-bisphosphate (1-18:0, 2-18:1) transport, cell envelope-cytoplasm | 1-phosphatidyl-1D-myo-inositol 4,5-bisphosphate (1-18:0, 2-18:1) [cell envelope] → 1-phosphatidyl-1D-myo-inositol 4,5-bisphosphate (1-18:0, 2-18:1) [cytoplasm] | several | - | - | -
r_3622_REV: 1-phosphatidyl-1D-myo-inositol 4,5-bisphosphate (1-18:0, 2-18:1) transport, cell envelope-cytoplasm (reversible) | 1-phosphatidyl-1D-myo-inositol 4,5-bisphosphate (1-18:0, 2-18:1) [cytoplasm] → 1-phosphatidyl-1D-myo-inositol 4,5-bisphosphate (1-18:0, 2-18:1) [cell envelope] | several | - | - | -
r_3925: 1-phosphatidyl-1D-myo-inositol 4,5-bisphosphate (1-18:0, 2-18:1) transport, cell envelope-ER membrane | 1-phosphatidyl-1D-myo-inositol 4,5-bisphosphate (1-18:0, 2-18:1) [cell envelope] → 1-phosphatidyl-1D-myo-inositol 4,5-bisphosphate (1-18:0, 2-18:1) [endoplasmic reticulum membrane] | several | - | - | -
r_3925_REV: 1-phosphatidyl-1D-myo-inositol 4,5-bisphosphate (1-18:0, 2-18:1) transport, cell envelope-ER membrane (reversible) | 1-phosphatidyl-1D-myo-inositol 4,5-bisphosphate (1-18:0, 2-18:1) [endoplasmic reticulum membrane] → 1-phosphatidyl-1D-myo-inositol 4,5-bisphosphate (1-18:0, 2-18:1) [cell envelope] | several | - | - | -
r_3638_REV: 1-phosphatidyl-1D-myo-inositol 4,5-bisphosphate (1-18:0, 2-18:1) transport, nucleus-cytoplasm (reversible) | 1-phosphatidyl-1D-myo-inositol 4,5-bisphosphate (1-18:0, 2-18:1) [cytoplasm] → 1-phosphatidyl-1D-myo-inositol 4,5-bisphosphate (1-18:0, 2-18:1) [nucleus] | several | - | - | -
r_3638: 1-phosphatidyl-1D-myo-inositol 4,5-bisphosphate (1-18:0, 2-18:1) transport, nucleus-cytoplasm | 1-phosphatidyl-1D-myo-inositol 4,5-bisphosphate (1-18:0, 2-18:1) [nucleus] → 1-phosphatidyl-1D-myo-inositol 4,5-bisphosphate (1-18:0, 2-18:1) [cytoplasm] | several | - | - | -
r_3623: 1-phosphatidyl-1D-myo-inositol 4,5-bisphosphate (1-18:1, 2-18:1) transport, cell envelope-cytoplasm | 1-phosphatidyl-1D-myo-inositol 4,5-bisphosphate (1-18:1, 2-18:1) [cell envelope] → 1-phosphatidyl-1D-myo-inositol 4,5-bisphosphate (1-18:1, 2-18:1) [cytoplasm] | several | - | - | -
r_3623_REV: 1-phosphatidyl-1D-myo-inositol 4,5-bisphosphate (1-18:1, 2-18:1) transport, cell envelope-cytoplasm (reversible) | 1-phosphatidyl-1D-myo-inositol 4,5-bisphosphate (1-18:1, 2-18:1) [cytoplasm] → 1-phosphatidyl-1D-myo-inositol 4,5-bisphosphate (1-18:1, 2-18:1) [cell envelope] | several | - | - | -
r_3926: 1-phosphatidyl-1D-myo-inositol 4,5-bisphosphate (1-18:1, 2-18:1) transport, cell envelope-ER membrane | 1-phosphatidyl-1D-myo-inositol 4,5-bisphosphate (1-18:1, 2-18:1) [cell envelope] → 1-phosphatidyl-1D-myo-inositol 4,5-bisphosphate (1-18:1, 2-18:1) [endoplasmic reticulum membrane] | several | - | - | -
r_3926_REV: 1-phosphatidyl-1D-myo-inositol 4,5-bisphosphate (1-18:1, 2-18:1) transport, cell envelope-ER membrane (reversible) | 1-phosphatidyl-1D-myo-inositol 4,5-bisphosphate (1-18:1, 2-18:1) [endoplasmic reticulum membrane] → 1-phosphatidyl-1D-myo-inositol 4,5-bisphosphate (1-18:1, 2-18:1) [cell envelope] | several | - | - | -
r_3639_REV: 1-phosphatidyl-1D-myo-inositol 4,5-bisphosphate (1-18:1, 2-18:1) transport, nucleus-cytoplasm (reversible) | 1-phosphatidyl-1D-myo-inositol 4,5-bisphosphate (1-18:1, 2-18:1) [cytoplasm] → 1-phosphatidyl-1D-myo-inositol 4,5-bisphosphate (1-18:1, 2-18:1) [nucleus] | several | - | - | -
r_3639: 1-phosphatidyl-1D-myo-inositol 4,5-bisphosphate (1-18:1, 2-18:1) transport, nucleus-cytoplasm | 1-phosphatidyl-1D-myo-inositol 4,5-bisphosphate (1-18:1, 2-18:1) [nucleus] → 1-phosphatidyl-1D-myo-inositol 4,5-bisphosphate (1-18:1, 2-18:1) [cytoplasm] | several | - | - | -
r_3624: 1-phosphatidyl-1D-myo-inositol 4-phosphate (1-16:0, 2-16:1) transport, cell envelope-cytoplasm | 1-phosphatidyl-1D-myo-inositol 4-phosphate (1-16:0, 2-16:1) [cell envelope] → 1-phosphatidyl-1D-myo-inositol 4-phosphate (1-16:0, 2-16:1) [cytoplasm] | several | - | - | -
r_3624_REV: 1-phosphatidyl-1D-myo-inositol 4-phosphate (1-16:0, 2-16:1) transport, cell envelope-cytoplasm (reversible) | 1-phosphatidyl-1D-myo-inositol 4-phosphate (1-16:0, 2-16:1) [cytoplasm] → 1-phosphatidyl-1D-myo-inositol 4-phosphate (1-16:0, 2-16:1) [cell envelope] | several | - | - | -
r_3911: 1-phosphatidyl-1D-myo-inositol 4-phosphate (1-16:0, 2-16:1) transport, cell envelope-ER membrane | 1-phosphatidyl-1D-myo-inositol 4-phosphate (1-16:0, 2-16:1) [cell envelope] → 1-phosphatidyl-1D-myo-inositol 4-phosphate (1-16:0, 2-16:1) [endoplasmic reticulum membrane] | several | - | - | -
r_3911_REV: 1-phosphatidyl-1D-myo-inositol 4-phosphate (1-16:0, 2-16:1) transport, cell envelope-ER membrane (reversible) | 1-phosphatidyl-1D-myo-inositol 4-phosphate (1-16:0, 2-16:1) [endoplasmic reticulum membrane] → 1-phosphatidyl-1D-myo-inositol 4-phosphate (1-16:0, 2-16:1) [cell envelope] | several | - | - | -
r_3625: 1-phosphatidyl-1D-myo-inositol 4-phosphate (1-16:1, 2-16:1) transport, cell envelope-cytoplasm | 1-phosphatidyl-1D-myo-inositol 4-phosphate (1-16:1, 2-16:1) [cell envelope] → 1-phosphatidyl-1D-myo-inositol 4-phosphate (1-16:1, 2-16:1) [cytoplasm] | several | - | - | -
r_3625_REV: 1-phosphatidyl-1D-myo-inositol 4-phosphate (1-16:1, 2-16:1) transport, cell envelope-cytoplasm (reversible) | 1-phosphatidyl-1D-myo-inositol 4-phosphate (1-16:1, 2-16:1) [cytoplasm] → 1-phosphatidyl-1D-myo-inositol 4-phosphate (1-16:1, 2-16:1) [cell envelope] | several | - | - | -
r_3912: 1-phosphatidyl-1D-myo-inositol 4-phosphate (1-16:1, 2-16:1) transport, cell envelope-ER membrane | 1-phosphatidyl-1D-myo-inositol 4-phosphate (1-16:1, 2-16:1) [cell envelope] → 1-phosphatidyl-1D-myo-inositol 4-phosphate (1-16:1, 2-16:1) [endoplasmic reticulum membrane] | several | - | - | -
r_3912_REV: 1-phosphatidyl-1D-myo-inositol 4-phosphate (1-16:1, 2-16:1) transport, cell envelope-ER membrane (reversible) | 1-phosphatidyl-1D-myo-inositol 4-phosphate (1-16:1, 2-16:1) [endoplasmic reticulum membrane] → 1-phosphatidyl-1D-myo-inositol 4-phosphate (1-16:1, 2-16:1) [cell envelope] | several | - | - | -
r_3626: 1-phosphatidyl-1D-myo-inositol 4-phosphate (1-18:0, 2-16:1) transport, cell envelope-cytoplasm | 1-phosphatidyl-1D-myo-inositol 4-phosphate (1-18:0, 2-16:1) [cell envelope] → 1-phosphatidyl-1D-myo-inositol 4-phosphate (1-18:0, 2-16:1) [cytoplasm] | several | - | - | -
r_3626_REV: 1-phosphatidyl-1D-myo-inositol 4-phosphate (1-18:0, 2-16:1) transport, cell envelope-cytoplasm (reversible) | 1-phosphatidyl-1D-myo-inositol 4-phosphate (1-18:0, 2-16:1) [cytoplasm] → 1-phosphatidyl-1D-myo-inositol 4-phosphate (1-18:0, 2-16:1) [cell envelope] | several | - | - | -
r_3913: 1-phosphatidyl-1D-myo-inositol 4-phosphate (1-18:0, 2-16:1) transport, cell envelope-ER membrane | 1-phosphatidyl-1D-myo-inositol 4-phosphate (1-18:0, 2-16:1) [cell envelope] → 1-phosphatidyl-1D-myo-inositol 4-phosphate (1-18:0, 2-16:1) [endoplasmic reticulum membrane] | several | - | - | -
r_3913_REV: 1-phosphatidyl-1D-myo-inositol 4-phosphate (1-18:0, 2-16:1) transport, cell envelope-ER membrane (reversible) | 1-phosphatidyl-1D-myo-inositol 4-phosphate (1-18:0, 2-16:1) [endoplasmic reticulum membrane] → 1-phosphatidyl-1D-myo-inositol 4-phosphate (1-18:0, 2-16:1) [cell envelope] | several | - | - | -
r_3627: 1-phosphatidyl-1D-myo-inositol 4-phosphate (1-18:1, 2-16:1) transport, cell envelope-cytoplasm | 1-phosphatidyl-1D-myo-inositol 4-phosphate (1-18:1, 2-16:1) [cell envelope] → 1-phosphatidyl-1D-myo-inositol 4-phosphate (1-18:1, 2-16:1) [cytoplasm] | several | - | - | -
r_3627_REV: 1-phosphatidyl-1D-myo-inositol 4-phosphate (1-18:1, 2-16:1) transport, cell envelope-cytoplasm (reversible) | 1-phosphatidyl-1D-myo-inositol 4-phosphate (1-18:1, 2-16:1) [cytoplasm] → 1-phosphatidyl-1D-myo-inositol 4-phosphate (1-18:1, 2-16:1) [cell envelope] | several | - | - | -
r_3914: 1-phosphatidyl-1D-myo-inositol 4-phosphate (1-18:1, 2-16:1) transport, cell envelope-ER membrane | 1-phosphatidyl-1D-myo-inositol 4-phosphate (1-18:1, 2-16:1) [cell envelope] → 1-phosphatidyl-1D-myo-inositol 4-phosphate (1-18:1, 2-16:1) [endoplasmic reticulum membrane] | several | - | - | -
r_3914_REV: 1-phosphatidyl-1D-myo-inositol 4-phosphate (1-18:1, 2-16:1) transport, cell envelope-ER membrane (reversible) | 1-phosphatidyl-1D-myo-inositol 4-phosphate (1-18:1, 2-16:1) [endoplasmic reticulum membrane] → 1-phosphatidyl-1D-myo-inositol 4-phosphate (1-18:1, 2-16:1) [cell envelope] | several | - | - | -
r_3628: 1-phosphatidyl-1D-myo-inositol 4-phosphate (1-16:0, 2-18:1) transport, cell envelope-cytoplasm | 1-phosphatidyl-1D-myo-inositol 4-phosphate (1-16:0, 2-18:1) [cell envelope] → 1-phosphatidyl-1D-myo-inositol 4-phosphate (1-16:0, 2-18:1) [cytoplasm] | several | - | - | -
r_3628_REV: 1-phosphatidyl-1D-myo-inositol 4-phosphate (1-16:0, 2-18:1) transport, cell envelope-cytoplasm (reversible) | 1-phosphatidyl-1D-myo-inositol 4-phosphate (1-16:0, 2-18:1) [cytoplasm] → 1-phosphatidyl-1D-myo-inositol 4-phosphate (1-16:0, 2-18:1) [cell envelope] | several | - | - | -
r_3915: 1-phosphatidyl-1D-myo-inositol 4-phosphate (1-16:0, 2-18:1) transport, cell envelope-ER membrane | 1-phosphatidyl-1D-myo-inositol 4-phosphate (1-16:0, 2-18:1) [cell envelope] → 1-phosphatidyl-1D-myo-inositol 4-phosphate (1-16:0, 2-18:1) [endoplasmic reticulum membrane] | several | - | - | -
r_3915_REV: 1-phosphatidyl-1D-myo-inositol 4-phosphate (1-16:0, 2-18:1) transport, cell envelope-ER membrane (reversible) | 1-phosphatidyl-1D-myo-inositol 4-phosphate (1-16:0, 2-18:1) [endoplasmic reticulum membrane] → 1-phosphatidyl-1D-myo-inositol 4-phosphate (1-16:0, 2-18:1) [cell envelope] | several | - | - | -
r_3629: 1-phosphatidyl-1D-myo-inositol 4-phosphate (1-16:1, 2-18:1) transport, cell envelope-cytoplasm | 1-phosphatidyl-1D-myo-inositol 4-phosphate (1-16:1, 2-18:1) [cell envelope] → 1-phosphatidyl-1D-myo-inositol 4-phosphate (1-16:1, 2-18:1) [cytoplasm] | several | - | - | -
r_3629_REV: 1-phosphatidyl-1D-myo-inositol 4-phosphate (1-16:1, 2-18:1) transport, cell envelope-cytoplasm (reversible) | 1-phosphatidyl-1D-myo-inositol 4-phosphate (1-16:1, 2-18:1) [cytoplasm] → 1-phosphatidyl-1D-myo-inositol 4-phosphate (1-16:1, 2-18:1) [cell envelope] | several | - | - | -
r_3916: 1-phosphatidyl-1D-myo-inositol 4-phosphate (1-16:1, 2-18:1) transport, cell envelope-ER membrane | 1-phosphatidyl-1D-myo-inositol 4-phosphate (1-16:1, 2-18:1) [cell envelope] → 1-phosphatidyl-1D-myo-inositol 4-phosphate (1-16:1, 2-18:1) [endoplasmic reticulum membrane] | several | - | - | -
r_3916_REV: 1-phosphatidyl-1D-myo-inositol 4-phosphate (1-16:1, 2-18:1) transport, cell envelope-ER membrane (reversible) | 1-phosphatidyl-1D-myo-inositol 4-phosphate (1-16:1, 2-18:1) [endoplasmic reticulum membrane] → 1-phosphatidyl-1D-myo-inositol 4-phosphate (1-16:1, 2-18:1) [cell envelope] | several | - | - | -
r_3630: 1-phosphatidyl-1D-myo-inositol 4-phosphate (1-18:0, 2-18:1) transport, cell envelope-cytoplasm | 1-phosphatidyl-1D-myo-inositol 4-phosphate (1-18:0, 2-18:1) [cell envelope] → 1-phosphatidyl-1D-myo-inositol 4-phosphate (1-18:0, 2-18:1) [cytoplasm] | several | - | - | -
r_3630_REV: 1-phosphatidyl-1D-myo-inositol 4-phosphate (1-18:0, 2-18:1) transport, cell envelope-cytoplasm (reversible) | 1-phosphatidyl-1D-myo-inositol 4-phosphate (1-18:0, 2-18:1) [cytoplasm] → 1-phosphatidyl-1D-myo-inositol 4-phosphate (1-18:0, 2-18:1) [cell envelope] | several | - | - | -
r_3917: 1-phosphatidyl-1D-myo-inositol 4-phosphate (1-18:0, 2-18:1) transport, cell envelope-ER membrane | 1-phosphatidyl-1D-myo-inositol 4-phosphate (1-18:0, 2-18:1) [cell envelope] → 1-phosphatidyl-1D-myo-inositol 4-phosphate (1-18:0, 2-18:1) [endoplasmic reticulum membrane] | several | - | - | -
r_3917_REV: 1-phosphatidyl-1D-myo-inositol 4-phosphate (1-18:0, 2-18:1) transport, cell envelope-ER membrane (reversible) | 1-phosphatidyl-1D-myo-inositol 4-phosphate (1-18:0, 2-18:1) [endoplasmic reticulum membrane] → 1-phosphatidyl-1D-myo-inositol 4-phosphate (1-18:0, 2-18:1) [cell envelope] | several | - | - | -
r_3631: 1-phosphatidyl-1D-myo-inositol 4-phosphate (1-18:1, 2-18:1) transport, cell envelope-cytoplasm | 1-phosphatidyl-1D-myo-inositol 4-phosphate (1-18:1, 2-18:1) [cell envelope] → 1-phosphatidyl-1D-myo-inositol 4-phosphate (1-18:1, 2-18:1) [cytoplasm] | several | - | - | -
r_3631_REV: 1-phosphatidyl-1D-myo-inositol 4-phosphate (1-18:1, 2-18:1) transport, cell envelope-cytoplasm (reversible) | 1-phosphatidyl-1D-myo-inositol 4-phosphate (1-18:1, 2-18:1) [cytoplasm] → 1-phosphatidyl-1D-myo-inositol 4-phosphate (1-18:1, 2-18:1) [cell envelope] | several | - | - | -
r_3918: 1-phosphatidyl-1D-myo-inositol 4-phosphate (1-18:1, 2-18:1) transport, cell envelope-ER membrane | 1-phosphatidyl-1D-myo-inositol 4-phosphate (1-18:1, 2-18:1) [cell envelope] → 1-phosphatidyl-1D-myo-inositol 4-phosphate (1-18:1, 2-18:1) [endoplasmic reticulum membrane] | several | - | - | -
r_3918_REV: 1-phosphatidyl-1D-myo-inositol 4-phosphate (1-18:1, 2-18:1) transport, cell envelope-ER membrane (reversible) | 1-phosphatidyl-1D-myo-inositol 4-phosphate (1-18:1, 2-18:1) [endoplasmic reticulum membrane] → 1-phosphatidyl-1D-myo-inositol 4-phosphate (1-18:1, 2-18:1) [cell envelope] | several | - | - | -
r_3654: 1-phosphatidyl-1D-myo-inositol 3,5-bisphosphate (1-16:0, 2-16:1) transport, vacuolar membrane-cytoplasm | 1-phosphatidyl-1D-myo-inositol 3,5-bisphosphate (1-16:0, 2-16:1) [vacuolar membrane] → 1-phosphatidyl-1D-myo-inositol 3,5-bisphosphate (1-16:0, 2-16:1) [cytoplasm] | several | - | - | -
r_3654_REV: 1-phosphatidyl-1D-myo-inositol 3,5-bisphosphate (1-16:0, 2-16:1) transport, vacuolar membrane-cytoplasm (reversible) | 1-phosphatidyl-1D-myo-inositol 3,5-bisphosphate (1-16:0, 2-16:1) [cytoplasm] → 1-phosphatidyl-1D-myo-inositol 3,5-bisphosphate (1-16:0, 2-16:1) [vacuolar membrane] | several | - | - | -
r_3949: 1-phosphatidyl-1D-myo-inositol 3,5-bisphosphate (1-16:0, 2-16:1) transport, vacuolar membrane-cell envelope | 1-phosphatidyl-1D-myo-inositol 3,5-bisphosphate (1-16:0, 2-16:1) [vacuolar membrane] → 1-phosphatidyl-1D-myo-inositol 3,5-bisphosphate (1-16:0, 2-16:1) [cell envelope] | several | - | - | -
r_3949_REV: 1-phosphatidyl-1D-myo-inositol 3,5-bisphosphate (1-16:0, 2-16:1) transport, vacuolar membrane-cell envelope (reversible) | 1-phosphatidyl-1D-myo-inositol 3,5-bisphosphate (1-16:0, 2-16:1) [cell envelope] → 1-phosphatidyl-1D-myo-inositol 3,5-bisphosphate (1-16:0, 2-16:1) [vacuolar membrane] | several | - | - | -
r_3655: 1-phosphatidyl-1D-myo-inositol 3,5-bisphosphate (1-16:1, 2-16:1) transport, vacuolar membrane-cytoplasm | 1-phosphatidyl-1D-myo-inositol 3,5-bisphosphate (1-16:1, 2-16:1) [vacuolar membrane] → 1-phosphatidyl-1D-myo-inositol 3,5-bisphosphate (1-16:1, 2-16:1) [cytoplasm] | several | - | - | -
r_3655_REV: 1-phosphatidyl-1D-myo-inositol 3,5-bisphosphate (1-16:1, 2-16:1) transport, vacuolar membrane-cytoplasm (reversible) | 1-phosphatidyl-1D-myo-inositol 3,5-bisphosphate (1-16:1, 2-16:1) [cytoplasm] → 1-phosphatidyl-1D-myo-inositol 3,5-bisphosphate (1-16:1, 2-16:1) [vacuolar membrane] | several | - | - | -
r_3950: 1-phosphatidyl-1D-myo-inositol 3,5-bisphosphate (1-16:1, 2-16:1) transport, vacuolar membrane-cell envelope | 1-phosphatidyl-1D-myo-inositol 3,5-bisphosphate (1-16:1, 2-16:1) [vacuolar membrane] → 1-phosphatidyl-1D-myo-inositol 3,5-bisphosphate (1-16:1, 2-16:1) [cell envelope] | several | - | - | -
r_3950_REV: 1-phosphatidyl-1D-myo-inositol 3,5-bisphosphate (1-16:1, 2-16:1) transport, vacuolar membrane-cell envelope (reversible) | 1-phosphatidyl-1D-myo-inositol 3,5-bisphosphate (1-16:1, 2-16:1) [cell envelope] → 1-phosphatidyl-1D-myo-inositol 3,5-bisphosphate (1-16:1, 2-16:1) [vacuolar membrane] | several | - | - | -
r_3656: 1-phosphatidyl-1D-myo-inositol 3,5-bisphosphate (1-18:0, 2-16:1) transport, vacuolar membrane-cytoplasm | 1-phosphatidyl-1D-myo-inositol 3,5-bisphosphate (1-18:0, 2-16:1) [vacuolar membrane] → 1-phosphatidyl-1D-myo-inositol 3,5-bisphosphate (1-18:0, 2-16:1) [cytoplasm] | several | - | - | -
r_3656_REV: 1-phosphatidyl-1D-myo-inositol 3,5-bisphosphate (1-18:0, 2-16:1) transport, vacuolar membrane-cytoplasm (reversible) | 1-phosphatidyl-1D-myo-inositol 3,5-bisphosphate (1-18:0, 2-16:1) [cytoplasm] → 1-phosphatidyl-1D-myo-inositol 3,5-bisphosphate (1-18:0, 2-16:1) [vacuolar membrane] | several | - | - | -
r_3951: 1-phosphatidyl-1D-myo-inositol 3,5-bisphosphate (1-18:0, 2-16:1) transport, vacuolar membrane-cell envelope | 1-phosphatidyl-1D-myo-inositol 3,5-bisphosphate (1-18:0, 2-16:1) [vacuolar membrane] → 1-phosphatidyl-1D-myo-inositol 3,5-bisphosphate (1-18:0, 2-16:1) [cell envelope] | several | - | - | -
r_3951_REV: 1-phosphatidyl-1D-myo-inositol 3,5-bisphosphate (1-18:0, 2-16:1) transport, vacuolar membrane-cell envelope (reversible) | 1-phosphatidyl-1D-myo-inositol 3,5-bisphosphate (1-18:0, 2-16:1) [cell envelope] → 1-phosphatidyl-1D-myo-inositol 3,5-bisphosphate (1-18:0, 2-16:1) [vacuolar membrane] | several | - | - | -
r_3657: 1-phosphatidyl-1D-myo-inositol 3,5-bisphosphate (1-18:1, 2-16:1) transport, vacuolar membrane-cytoplasm | 1-phosphatidyl-1D-myo-inositol 3,5-bisphosphate (1-18:1, 2-16:1) [vacuolar membrane] → 1-phosphatidyl-1D-myo-inositol 3,5-bisphosphate (1-18:1, 2-16:1) [cytoplasm] | several | - | - | -
r_3657_REV: 1-phosphatidyl-1D-myo-inositol 3,5-bisphosphate (1-18:1, 2-16:1) transport, vacuolar membrane-cytoplasm (reversible) | 1-phosphatidyl-1D-myo-inositol 3,5-bisphosphate (1-18:1, 2-16:1) [cytoplasm] → 1-phosphatidyl-1D-myo-inositol 3,5-bisphosphate (1-18:1, 2-16:1) [vacuolar membrane] | several | - | - | -
r_3952: 1-phosphatidyl-1D-myo-inositol 3,5-bisphosphate (1-18:1, 2-16:1) transport, vacuolar membrane-cell envelope | 1-phosphatidyl-1D-myo-inositol 3,5-bisphosphate (1-18:1, 2-16:1) [vacuolar membrane] → 1-phosphatidyl-1D-myo-inositol 3,5-bisphosphate (1-18:1, 2-16:1) [cell envelope] | several | - | - | -
r_3952_REV: 1-phosphatidyl-1D-myo-inositol 3,5-bisphosphate (1-18:1, 2-16:1) transport, vacuolar membrane-cell envelope (reversible) | 1-phosphatidyl-1D-myo-inositol 3,5-bisphosphate (1-18:1, 2-16:1) [cell envelope] → 1-phosphatidyl-1D-myo-inositol 3,5-bisphosphate (1-18:1, 2-16:1) [vacuolar membrane] | several | - | - | -
r_3658: 1-phosphatidyl-1D-myo-inositol 3,5-bisphosphate (1-16:0, 2-18:1) transport, vacuolar membrane-cytoplasm | 1-phosphatidyl-1D-myo-inositol 3,5-bisphosphate (1-16:0, 2-18:1) [vacuolar membrane] → 1-phosphatidyl-1D-myo-inositol 3,5-bisphosphate (1-16:0, 2-18:1) [cytoplasm] | several | - | - | -
r_3658_REV: 1-phosphatidyl-1D-myo-inositol 3,5-bisphosphate (1-16:0, 2-18:1) transport, vacuolar membrane-cytoplasm (reversible) | 1-phosphatidyl-1D-myo-inositol 3,5-bisphosphate (1-16:0, 2-18:1) [cytoplasm] → 1-phosphatidyl-1D-myo-inositol 3,5-bisphosphate (1-16:0, 2-18:1) [vacuolar membrane] | several | - | - | -
r_3953: 1-phosphatidyl-1D-myo-inositol 3,5-bisphosphate (1-16:0, 2-18:1) transport, vacuolar membrane-cell envelope | 1-phosphatidyl-1D-myo-inositol 3,5-bisphosphate (1-16:0, 2-18:1) [vacuolar membrane] → 1-phosphatidyl-1D-myo-inositol 3,5-bisphosphate (1-16:0, 2-18:1) [cell envelope] | several | - | - | -
r_3953_REV: 1-phosphatidyl-1D-myo-inositol 3,5-bisphosphate (1-16:0, 2-18:1) transport, vacuolar membrane-cell envelope (reversible) | 1-phosphatidyl-1D-myo-inositol 3,5-bisphosphate (1-16:0, 2-18:1) [cell envelope] → 1-phosphatidyl-1D-myo-inositol 3,5-bisphosphate (1-16:0, 2-18:1) [vacuolar membrane] | several | - | - | -
r_3659: 1-phosphatidyl-1D-myo-inositol 3,5-bisphosphate (1-16:1, 2-18:1) transport, vacuolar membrane-cytoplasm | 1-phosphatidyl-1D-myo-inositol 3,5-bisphosphate (1-16:1, 2-18:1) [vacuolar membrane] → 1-phosphatidyl-1D-myo-inositol 3,5-bisphosphate (1-16:1, 2-18:1) [cytoplasm] | several | - | - | -
r_3659_REV: 1-phosphatidyl-1D-myo-inositol 3,5-bisphosphate (1-16:1, 2-18:1) transport, vacuolar membrane-cytoplasm (reversible) | 1-phosphatidyl-1D-myo-inositol 3,5-bisphosphate (1-16:1, 2-18:1) [cytoplasm] → 1-phosphatidyl-1D-myo-inositol 3,5-bisphosphate (1-16:1, 2-18:1) [vacuolar membrane] | several | - | - | -
r_3954: 1-phosphatidyl-1D-myo-inositol 3,5-bisphosphate (1-16:1, 2-18:1) transport, vacuolar membrane-cell envelope | 1-phosphatidyl-1D-myo-inositol 3,5-bisphosphate (1-16:1, 2-18:1) [vacuolar membrane] → 1-phosphatidyl-1D-myo-inositol 3,5-bisphosphate (1-16:1, 2-18:1) [cell envelope] | several | - | - | -
r_3954_REV: 1-phosphatidyl-1D-myo-inositol 3,5-bisphosphate (1-16:1, 2-18:1) transport, vacuolar membrane-cell envelope (reversible) | 1-phosphatidyl-1D-myo-inositol 3,5-bisphosphate (1-16:1, 2-18:1) [cell envelope] → 1-phosphatidyl-1D-myo-inositol 3,5-bisphosphate (1-16:1, 2-18:1) [vacuolar membrane] | several | - | - | -
r_3660: 1-phosphatidyl-1D-myo-inositol 3,5-bisphosphate (1-18:0, 2-18:1) transport, vacuolar membrane-cytoplasm | 1-phosphatidyl-1D-myo-inositol 3,5-bisphosphate (1-18:0, 2-18:1) [vacuolar membrane] → 1-phosphatidyl-1D-myo-inositol 3,5-bisphosphate (1-18:0, 2-18:1) [cytoplasm] | several | - | - | -
r_3660_REV: 1-phosphatidyl-1D-myo-inositol 3,5-bisphosphate (1-18:0, 2-18:1) transport, vacuolar membrane-cytoplasm (reversible) | 1-phosphatidyl-1D-myo-inositol 3,5-bisphosphate (1-18:0, 2-18:1) [cytoplasm] → 1-phosphatidyl-1D-myo-inositol 3,5-bisphosphate (1-18:0, 2-18:1) [vacuolar membrane] | several | - | - | -
r_3955: 1-phosphatidyl-1D-myo-inositol 3,5-bisphosphate (1-18:0, 2-18:1) transport, vacuolar membrane-cell envelope | 1-phosphatidyl-1D-myo-inositol 3,5-bisphosphate (1-18:0, 2-18:1) [vacuolar membrane] → 1-phosphatidyl-1D-myo-inositol 3,5-bisphosphate (1-18:0, 2-18:1) [cell envelope] | several | - | - | -
r_3955_REV: 1-phosphatidyl-1D-myo-inositol 3,5-bisphosphate (1-18:0, 2-18:1) transport, vacuolar membrane-cell envelope (reversible) | 1-phosphatidyl-1D-myo-inositol 3,5-bisphosphate (1-18:0, 2-18:1) [cell envelope] → 1-phosphatidyl-1D-myo-inositol 3,5-bisphosphate (1-18:0, 2-18:1) [vacuolar membrane] | several | - | - | -
r_3661: 1-phosphatidyl-1D-myo-inositol 3,5-bisphosphate (1-18:1, 2-18:1) transport, vacuolar membrane-cytoplasm | 1-phosphatidyl-1D-myo-inositol 3,5-bisphosphate (1-18:1, 2-18:1) [vacuolar membrane] → 1-phosphatidyl-1D-myo-inositol 3,5-bisphosphate (1-18:1, 2-18:1) [cytoplasm] | several | - | - | -
r_3661_REV: 1-phosphatidyl-1D-myo-inositol 3,5-bisphosphate (1-18:1, 2-18:1) transport, vacuolar membrane-cytoplasm (reversible) | 1-phosphatidyl-1D-myo-inositol 3,5-bisphosphate (1-18:1, 2-18:1) [cytoplasm] → 1-phosphatidyl-1D-myo-inositol 3,5-bisphosphate (1-18:1, 2-18:1) [vacuolar membrane] | several | - | - | -
r_3956: 1-phosphatidyl-1D-myo-inositol 3,5-bisphosphate (1-18:1, 2-18:1) transport, vacuolar membrane-cell envelope | 1-phosphatidyl-1D-myo-inositol 3,5-bisphosphate (1-18:1, 2-18:1) [vacuolar membrane] → 1-phosphatidyl-1D-myo-inositol 3,5-bisphosphate (1-18:1, 2-18:1) [cell envelope] | several | - | - | -
r_3956_REV: 1-phosphatidyl-1D-myo-inositol 3,5-bisphosphate (1-18:1, 2-18:1) transport, vacuolar membrane-cell envelope (reversible) | 1-phosphatidyl-1D-myo-inositol 3,5-bisphosphate (1-18:1, 2-18:1) [cell envelope] → 1-phosphatidyl-1D-myo-inositol 3,5-bisphosphate (1-18:1, 2-18:1) [vacuolar membrane] | several | - | - | -
r_3685: TAG (1-16:0, 2-16:1, 3-16:0) transport, ER membrane-lipid particle | triglyceride (1-16:0, 2-16:1, 3-16:0) [endoplasmic reticulum membrane] → triglyceride (1-16:0, 2-16:1, 3-16:0) [lipid particle] | several | - | - | -
r_3685_REV: TAG (1-16:0, 2-16:1, 3-16:0) transport, ER membrane-lipid particle (reversible) | triglyceride (1-16:0, 2-16:1, 3-16:0) [lipid particle] → triglyceride (1-16:0, 2-16:1, 3-16:0) [endoplasmic reticulum membrane] | several | - | - | -
r_3686: TAG (1-16:0, 2-16:1, 3-16:1) transport, ER membrane-lipid particle | triglyceride (1-16:0, 2-16:1, 3-16:1) [endoplasmic reticulum membrane] → triglyceride (1-16:0, 2-16:1, 3-16:1) [lipid particle] | several | - | - | -
r_3686_REV: TAG (1-16:0, 2-16:1, 3-16:1) transport, ER membrane-lipid particle (reversible) | triglyceride (1-16:0, 2-16:1, 3-16:1) [lipid particle] → triglyceride (1-16:0, 2-16:1, 3-16:1) [endoplasmic reticulum membrane] | several | - | - | -
r_3687: TAG (1-16:0, 2-16:1, 3-18:0) transport, ER membrane-lipid particle | triglyceride (1-16:0, 2-16:1, 3-18:0) [endoplasmic reticulum membrane] → triglyceride (1-16:0, 2-16:1, 3-18:0) [lipid particle] | several | - | - | -
r_3687_REV: TAG (1-16:0, 2-16:1, 3-18:0) transport, ER membrane-lipid particle (reversible) | triglyceride (1-16:0, 2-16:1, 3-18:0) [lipid particle] → triglyceride (1-16:0, 2-16:1, 3-18:0) [endoplasmic reticulum membrane] | several | - | - | -
r_3688: TAG (1-16:0, 2-16:1, 3-18:1) transport, ER membrane-lipid particle | triglyceride (1-16:0, 2-16:1, 3-18:1) [endoplasmic reticulum membrane] → triglyceride (1-16:0, 2-16:1, 3-18:1) [lipid particle] | several | - | - | -
r_3688_REV: TAG (1-16:0, 2-16:1, 3-18:1) transport, ER membrane-lipid particle (reversible) | triglyceride (1-16:0, 2-16:1, 3-18:1) [lipid particle] → triglyceride (1-16:0, 2-16:1, 3-18:1) [endoplasmic reticulum membrane] | several | - | - | -
r_3689: TAG (1-16:1, 2-16:1, 3-16:0) transport, ER membrane-lipid particle | triglyceride (1-16:1, 2-16:1, 3-16:0) [endoplasmic reticulum membrane] → triglyceride (1-16:1, 2-16:1, 3-16:0) [lipid particle] | several | - | - | -
r_3689_REV: TAG (1-16:1, 2-16:1, 3-16:0) transport, ER membrane-lipid particle (reversible) | triglyceride (1-16:1, 2-16:1, 3-16:0) [lipid particle] → triglyceride (1-16:1, 2-16:1, 3-16:0) [endoplasmic reticulum membrane] | several | - | - | -
r_3690: TAG (1-16:1, 2-16:1, 3-16:1) transport, ER membrane-lipid particle | triglyceride (1-16:1, 2-16:1, 3-16:1) [endoplasmic reticulum membrane] → triglyceride (1-16:1, 2-16:1, 3-16:1) [lipid particle] | several | - | - | -
r_3690_REV: TAG (1-16:1, 2-16:1, 3-16:1) transport, ER membrane-lipid particle (reversible) | triglyceride (1-16:1, 2-16:1, 3-16:1) [lipid particle] → triglyceride (1-16:1, 2-16:1, 3-16:1) [endoplasmic reticulum membrane] | several | - | - | -
r_3691: TAG (1-16:1, 2-16:1, 3-18:0) transport, ER membrane-lipid particle | triglyceride (1-16:1, 2-16:1, 3-18:0) [endoplasmic reticulum membrane] → triglyceride (1-16:1, 2-16:1, 3-18:0) [lipid particle] | several | - | - | -
r_3691_REV: TAG (1-16:1, 2-16:1, 3-18:0) transport, ER membrane-lipid particle (reversible) | triglyceride (1-16:1, 2-16:1, 3-18:0) [lipid particle] → triglyceride (1-16:1, 2-16:1, 3-18:0) [endoplasmic reticulum membrane] | several | - | - | -
r_3692: TAG (1-16:1, 2-16:1, 3-18:1) transport, ER membrane-lipid particle | triglyceride (1-16:1, 2-16:1, 3-18:1) [endoplasmic reticulum membrane] → triglyceride (1-16:1, 2-16:1, 3-18:1) [lipid particle] | several | - | - | -
r_3692_REV: TAG (1-16:1, 2-16:1, 3-18:1) transport, ER membrane-lipid particle (reversible) | triglyceride (1-16:1, 2-16:1, 3-18:1) [lipid particle] → triglyceride (1-16:1, 2-16:1, 3-18:1) [endoplasmic reticulum membrane] | several | - | - | -
r_3693: TAG (1-18:0, 2-16:1, 3-16:0) transport, ER membrane-lipid particle | triglyceride (1-18:0, 2-16:1, 3-16:0) [endoplasmic reticulum membrane] → triglyceride (1-18:0, 2-16:1, 3-16:0) [lipid particle] | several | - | - | -
r_3693_REV: TAG (1-18:0, 2-16:1, 3-16:0) transport, ER membrane-lipid particle (reversible) | triglyceride (1-18:0, 2-16:1, 3-16:0) [lipid particle] → triglyceride (1-18:0, 2-16:1, 3-16:0) [endoplasmic reticulum membrane] | several | - | - | -
r_3694: TAG (1-18:0, 2-16:1, 3-16:1) transport, ER membrane-lipid particle | triglyceride (1-18:0, 2-16:1, 3-16:1) [endoplasmic reticulum membrane] → triglyceride (1-18:0, 2-16:1, 3-16:1) [lipid particle] | several | - | - | -